Longevity regulating pathway - multiple species - Oncorhynchus masou masou (cherry salmon)
KEGG pathway omm04213
Organism: Oncorhynchus masou masou (cherry salmon) (Eukaryotes > Animals > Fishes > other Teleostei)
Derived from the reference map by orthology, which does not show that the pathway is active here.
Class: Organismal Systems > Aging

Aging is a complex process of accumulation of molecular, cellular, and organ damage, leading to loss of function and increased vulnerability to disease and death. Despite the complexity of aging, recent work has shown that dietary restriction (DR) and genetic down-regulation of nutrient-sensing pathways, namely IIS (insulin/insulin-like growth factor signalling) and TOR (target-of- rapamycin) can substantially increase healthy life span of laboratory model organisms. These nutrient signaling pathways are conserved in various organisms. In worms, flies, and mammals, DR reduces signalling through IIS/TOR pathways, deactivating the PI3K/Akt/TOR intracellular signalling cascade and consequently activating the antiaging FOXO family transcription factor(s). In yeast, the effects of DR on life- span extension are associated with reduced activities of the TOR/Sch9 and Ras/PKA pathways and require the serine-threonine kinase Rim15 and transcription factors Gis1 and Msn2/4. These transcription factors (FOXO, DAF-16, Gis1, and Msn2/4) transactivate genes involved in resistance to oxidative stress, energy metabolism, DNA damage repair, glucose metabolism, autophagy and protection of proteins by chaperones.

[Interactions and regulation (reference wiring, genes placed by orthology)]
- Key: -> activation, -| inhibition, => induced expression, =| repressed expression, --- binding, -+- dissociation, ..> indirect effect, -/- lost interaction, ... state change.
- 135538945 [INS]/135545562 [INS]/135547988 [INS] -> insrb group (insrb, 135509425 [INSR], 135556127 [INSR], 135558906 [INSR])
- insrb group -> irs1 group (irs1, 135510590 [IRS1], si:ch73-335l21.1, 135548520 [IRS1], 135550625 [IRS1], 135516102 [IRS2], 135519090 [IRS2], 135542437 [IRS2], 135547405 [IRS2])
- irs1 group -> pik3cd group (pik3cd, pik3ca, pik3r1, zgc:158659, 135517190 [PIK3CA_B_D], 135546622 [PIK3CA_B_D], 135553111 [PIK3CA_B_D], 135558441 [PIK3CA_B_D], 135511699 [PIK3R1_2_3], 135511959 [PIK3R1_2_3], 135513189 [PIK3R1_2_3], 135516146 [PIK3R1_2_3], 135524650 [PIK3R1_2_3], 135544655 [PIK3R1_2_3], 135546237 [PIK3R1_2_3], 135556158 [PIK3R1_2_3], 135558527 [PIK3R1_2_3], 135558893 [PIK3R1_2_3])
- pik3cd group -> Phosphatidylinositol-3,4,5-trisphosphate
- Phosphatidylinositol-3,4,5-trisphosphate -> akt3a group (akt3a, akt2, 135505894 [AKT], 135508265 [AKT], 135522408 [AKT], 135525926 [AKT], 135539368 [AKT], 135544085 [AKT], 135546631 [AKT], 135550226 [AKT], 135557668 [AKT])
- akt3a group -> adcy1a group (adcy1a, adcy8, adcy9a, 135512979 [ADCY1], 135558795 [ADCY1], 135549746 [ADCY2], 135551993 [ADCY2], 135519983 [ADCY3], 135522502 [ADCY3], 135519315 [ADCY5], 135547590 [ADCY5], 135503985 [ADCY6], 135528017 [ADCY6], 135550936 [ADCY7], 135557272 [ADCY7], si:ch211-132f19.7, 135530819 [ADCY9])
- akt3a group -| foxo3a group (foxo3a, foxo3b, 135509709 [FOXO1], 135505752 [FOXO3], 135507880 [FOXO3]) (phosphorylation)
- akt3a group -> mtor group (mtor, 135538943 [RAPTOR], 135554416 [AKT1S1], 135555351 [AKT1S1]) (phosphorylation)
- akt3a group -> prkaa2 group (prkaa2, prkag2a, 135512974 [PRKAA], 135518157 [PRKAA], 135544566 [PRKAA], 135510351 [PRKAB], 135540090 [PRKAB], 135559064 [PRKAB], 135513231 [PRKAG], 135517281 [PRKAG], 135539981 [PRKAG]) (indirect effect)
- adcy1a group -> 3',5'-Cyclic AMP
- 3',5'-Cyclic AMP -> prkacba group (prkacba, 135512824 [PKA], 135533879 [PKA], 135555280 [PKA], 135558808 [PKA])
- prkacba group -| foxo3a group (phosphorylation)
- foxo3a group => sod2; cat/135522049 [katE]/135539411 [katE]; 135520277 [ATG5]
- prkaa2 group -| mtor group
- mtor group -> 135506733 [RPS6KB] group (135506733 [RPS6KB], 135507797 [RPS6KB], 135546503 [RPS6KB], 135548587 [RPS6KB], 135550691 [RPS6KB], 135552987 [RPS6KB]) (phosphorylation)
- 135514959 [IGF1]/135515840 [IGF1]/135533687 [IGF1] -> igf1ra/135524404 [IGF1R]/135554301 [IGF1R]
- igf1ra/135524404 [IGF1R]/135554301 [IGF1R] -> kras group (kras, 135509252 [HRAS], 135524285 [HRAS], 135524248 [KRAS], 135532818 [KRAS], 135532908 [KRAS], 135533006 [KRAS])
- kras group -> pik3cd group
- 135538945 [INS] group (135538945 [INS], 135545562 [INS], 135547988 [INS], 135514959 [IGF1], 135515840 [IGF1], 135533687 [IGF1]) -> igf1ra/135524404 [IGF1R]/135554301 [IGF1R]
- igf1ra/135524404 [IGF1R]/135554301 [IGF1R] -> 135510590 [IRS1] group (irs1, 135510590 [IRS1], si:ch73-335l21.1, 135548520 [IRS1], 135550625 [IRS1]); pik3cd group
- 135510590 [IRS1] group -> pik3cd group
- akt3a group -| foxo3b group (foxo3a, foxo3b, 135505752 [FOXO3], 135507880 [FOXO3]) (phosphorylation)
- akt3a group -> mtor/135538943 [RAPTOR] (phosphorylation)
- foxo3b group => sod2/135544019 [SOD1]; hsc70 group (hsc70, 135527732 [HSPA1_6_8], 135546492 [HSPA1_6_8], 135550821 [HSPA1_6_8], 135552975 [HSPA1_6_8], 135554028 [HSPA1_6_8], 135554029 [HSPA1_6_8], 135555727 [HSPA1_6_8])
- mtor/135538943 [RAPTOR] -> 135506733 [RPS6KB] group (phosphorylation)
- mtor/135538943 [RAPTOR] -| 135512229 [EIF4EBP2]
- 135512229 [EIF4EBP2] => sod2/135544019 [SOD1]; hsc70 group
- 135510824 [SIRT1]/135512489 [SIRT1] -> foxo3a group
- prkaa2 group -| mtor/135538943 [RAPTOR]
- hdac1 group (hdac1, 135508313 [HDAC1_2], 135525975 [HDAC1_2], 135549506 [HDAC1_2], 135557503 [HDAC1_2]) -| 135510824 [SIRT1]/135512489 [SIRT1] (indirect effect)
- insrb group -> 135510590 [IRS1] group; pik3ca group (pik3cd, pik3ca, zgc:158659, 135517190 [PIK3CA_B_D], 135546622 [PIK3CA_B_D], 135553111 [PIK3CA_B_D], 135558441 [PIK3CA_B_D])
- 135510590 [IRS1] group -> pik3ca group
- pik3ca group -> Phosphatidylinositol-3,4,5-trisphosphate
- 135506733 [RPS6KB] group -| 135526980 [FOXA2]
- 135526980 [FOXA2] => sod2; cat/135522049 [katE]/135539411 [katE]
- foxo3b group => sod2; cat/135522049 [katE]/135539411 [katE]
- 135510824 [SIRT1]/135512489 [SIRT1] -> foxo3b group

[Genes]
- pik3cd (135504359): phosphatidylinositol 4,5-bisphosphate 3-kinase catalytic subunit delta isoform isoform X1 [K00922; EC 2.7.1.153]
- pik3ca (135512926): phosphatidylinositol 4,5-bisphosphate 3-kinase catalytic subunit alpha isoform [K00922; EC 2.7.1.153]
- zgc:158659 (135516529): phosphatidylinositol 4,5-bisphosphate 3-kinase catalytic subunit alpha isoform [K00922; EC 2.7.1.153]
- 135517190: phosphatidylinositol 4,5-bisphosphate 3-kinase catalytic subunit alpha isoform-like [K00922; EC 2.7.1.153]
- 135546622: phosphatidylinositol 4,5-bisphosphate 3-kinase catalytic subunit beta isoform-like [K00922; EC 2.7.1.153]
- 135553111: phosphatidylinositol 4,5-bisphosphate 3-kinase catalytic subunit beta isoform-like [K00922; EC 2.7.1.153]
- 135558441: phosphatidylinositol 4,5-bisphosphate 3-kinase catalytic subunit alpha isoform-like [K00922; EC 2.7.1.153]
- 135511699: phosphoinositide-3-kinase regulatory subunit alpha/beta/delta [K02649]
- 135511959: phosphoinositide-3-kinase regulatory subunit alpha/beta/delta [K02649]
- 135513189: phosphoinositide-3-kinase regulatory subunit alpha/beta/delta [K02649]
- 135516146: phosphoinositide-3-kinase regulatory subunit alpha/beta/delta [K02649]
- pik3r1 (135518066): phosphatidylinositol 3-kinase regulatory subunit alpha isoform X1 [K02649]
- 135524650: phosphoinositide-3-kinase regulatory subunit alpha/beta/delta [K02649]
- 135544655: phosphoinositide-3-kinase regulatory subunit alpha/beta/delta [K02649]
- 135546237: phosphoinositide-3-kinase regulatory subunit alpha/beta/delta [K02649]
- 135556158: phosphoinositide-3-kinase regulatory subunit alpha/beta/delta [K02649]
- 135558527: phosphoinositide-3-kinase regulatory subunit alpha/beta/delta [K02649]
- 135558893: phosphoinositide-3-kinase regulatory subunit alpha/beta/delta [K02649]
- 135509252: GTPase HRas [K02833]
- 135524285: GTPase HRas [K02833]
- hsc70 (135521999): (RefSeq) heat shock cognate 71 kDa protein [K03283]
- 135527732: heat shock 70 kDa protein-like [K03283]
- 135546492: heat shock cognate 70 kDa protein-like [K03283]
- 135550821: heat shock cognate 70 kDa protein [K03283]
- 135552975: heat shock cognate 70 kDa protein-like [K03283]
- 135554028: heat shock 70 kDa protein [K03283]
- 135554029: heat shock 70 kDa protein [K03283]
- 135555727: heat shock 70 kDa protein-like [K03283]
- 135546666: ATP-dependent Clp protease ATP-binding subunit ClpB [K03695]
- cat (135509716): (RefSeq) catalase isoform X1 [K03781; EC 1.11.1.6]
- 135522049: catalase-like [K03781; EC 1.11.1.6]
- 135539411: catalase-like [K03781; EC 1.11.1.6]
- 135512824: cAMP-dependent protein kinase catalytic subunit beta [K04345; EC 2.7.11.11]
- 135533879: cAMP-dependent protein kinase catalytic subunit alpha [K04345; EC 2.7.11.11]
- 135555280: cAMP-dependent protein kinase catalytic subunit alpha [K04345; EC 2.7.11.11]
- prkacba (135557349): (RefSeq) protein kinase, cAMP-dependent, catalytic, beta a isoform X1 [K04345; EC 2.7.11.11]
- 135558808: cAMP-dependent protein kinase catalytic subunit beta-like [K04345; EC 2.7.11.11]
- 135505894: RAC-alpha serine/threonine-protein kinase isoform X1 [K04456; EC 2.7.11.1]
- 135508265: RAC-alpha serine/threonine-protein kinase [K04456; EC 2.7.11.1]
- 135522408: RAC-gamma serine/threonine-protein kinase-like [K04456; EC 2.7.11.1]
- akt3a (135523536): RAC-gamma serine/threonine-protein kinase [K04456; EC 2.7.11.1]
- 135525926: RAC-alpha serine/threonine-protein kinase-like [K04456; EC 2.7.11.1]
- 135539368: RAC-gamma serine/threonine-protein kinase-like [K04456; EC 2.7.11.1]
- 135544085: RAC-beta serine/threonine-protein kinase-like [K04456; EC 2.7.11.1]
- 135546631: RAC-beta serine/threonine-protein kinase-like [K04456; EC 2.7.11.1]
- 135550226: RAC-beta serine/threonine-protein kinase-like isoform X1 [K04456; EC 2.7.11.1]
- akt2 (135553129): RAC-beta serine/threonine-protein kinase isoform X1 [K04456; EC 2.7.11.1]
- 135557668: RAC-alpha serine/threonine-protein kinase-like isoform X1 [K04456; EC 2.7.11.1]
- 135538945: insulin-like [K04526]
- 135545562: insulin-like [K04526]
- 135547988: insulin [K04526]
- 135509425: insulin receptor-like [K04527; EC 2.7.10.1]
- insrb (135513268): (RefSeq) insulin receptor b isoform X1 [K04527; EC 2.7.10.1]
- 135556127: insulin receptor-like isoform X1 [K04527; EC 2.7.10.1]
- 135558906: insulin receptor-like [K04527; EC 2.7.10.1]
- sod2 (135505732): (RefSeq) superoxide dismutase [Mn], mitochondrial [K04564; EC 1.15.1.1]
- 135544019: superoxide dismutase [Cu-Zn]-like [K04565; EC 1.15.1.1]
- 135506733: ribosomal protein S6 kinase beta-2-like isoform X1 [K04688; EC 2.7.11.1]
- 135507797: ribosomal protein S6 kinase beta-2-like isoform X1 [K04688; EC 2.7.11.1]
- 135546503: ribosomal protein S6 kinase beta-1-like isoform X1 [K04688; EC 2.7.11.1]
- 135548587: ribosomal protein S6 kinase beta-1-like [K04688; EC 2.7.11.1]
- 135550691: ribosomal protein S6 kinase beta-1-like [K04688; EC 2.7.11.1]
- 135552987: ribosomal protein S6 kinase beta-1-like isoform X1 [K04688; EC 2.7.11.1]
- igf1ra (135509368): (RefSeq) insulin-like growth factor 1a receptor [K05087; EC 2.7.10.1]
- 135524404: insulin-like growth factor 1 receptor [K05087; EC 2.7.10.1]
- 135554301: insulin-like growth factor 1 receptor [K05087; EC 2.7.10.1]
- 135514959: insulin-like growth factor I [K05459]
- 135515840: insulin-like growth factor I isoform X1 [K05459]
- 135533687: insulin-like growth factor I [K05459]
- 135508313: probable histone deacetylase 1-B [K06067; EC 3.5.1.98]
- 135525975: histone deacetylase 1 [K06067; EC 3.5.1.98]
- 135549506: probable histone deacetylase 1-B [K06067; EC 3.5.1.98]
- hdac1 (135551687): LOW QUALITY PROTEIN: histone deacetylase 1 [K06067; EC 3.5.1.98]
- 135557503: histone deacetylase 2 [K06067; EC 3.5.1.98]
- 135516102: LOW QUALITY PROTEIN: insulin receptor substrate 2-B-like [K07187]
- 135519090: insulin receptor substrate 2-like [K07187]
- 135542437: insulin receptor substrate 2-like [K07187]
- 135547405: LOW QUALITY PROTEIN: insulin receptor substrate 2-like [K07187]
- 135512974: 5'-AMP-activated protein kinase catalytic subunit alpha-2-like [K07198; EC 2.7.11.31]
- 135518157: LOW QUALITY PROTEIN: 5'-AMP-activated protein kinase catalytic subunit alpha-1-like [K07198; EC 2.7.11.31]
- 135544566: 5'-AMP-activated protein kinase catalytic subunit alpha-1-like [K07198; EC 2.7.11.31]
- prkaa2 (135556345): (RefSeq) 5'-AMP-activated protein kinase catalytic subunit alpha-2 isoform X1 [K07198; EC 2.7.11.31]
- 135510351: 5'-AMP-activated protein kinase subunit beta-2-like [K07199]
- 135540090: 5'-AMP-activated protein kinase subunit beta-1-like [K07199]
- 135559064: 5'-AMP-activated protein kinase subunit beta-2-like [K07199]
- 135513231: 5'-AMP-activated protein kinase subunit gamma-1-like isoform X1 [K07200]
- 135517281: 5'-AMP-activated protein kinase subunit gamma-2-like isoform X1 [K07200]
- prkag2a (135522872): 5'-AMP-activated protein kinase subunit gamma-2a isoform X1 [K07200]
- 135539981: 5'-AMP-activated protein kinase subunit gamma-1-like [K07200]
- 135509709: forkhead box protein O1-A-like [K07201]
- mtor (135504502): serine/threonine-protein kinase mTOR isoform X1 [K07203; EC 2.7.11.1]
- 135538943: regulatory-associated protein of mTOR-like isoform X1 [K07204]
- kras (135509201): GTPase KRas isoform X1 [K07827]
- 135524248: GTPase KRas [K07827]
- 135532818: GTPase KRas [K07827]
- 135532908: GTPase KRas [K07827]
- 135533006: GTPase KRas [K07827]
- 135526980: hepatocyte nuclear factor 3-beta [K08035]
- adcy1a (135511494): (RefSeq) adenylate cyclase type 1 [K08041; EC 4.6.1.1]
- 135512979: adenylate cyclase type 1-like isoform X1 [K08041; EC 4.6.1.1]
- 135558795: LOW QUALITY PROTEIN: adenylate cyclase type 1-like [K08041; EC 4.6.1.1]
- 135549746: adenylate cyclase type 2-like isoform X1 [K08042; EC 4.6.1.1]
- 135551993: adenylate cyclase type 2-like isoform X1 [K08042; EC 4.6.1.1]
- 135519983: adenylate cyclase type 3-like isoform X1 [K08043; EC 4.6.1.1]
- 135522502: adenylate cyclase type 3-like isoform X1 [K08043; EC 4.6.1.1]
- 135519315: adenylate cyclase type 5-like isoform X1 [K08045; EC 4.6.1.1]
- 135547590: adenylate cyclase type 5-like isoform X1 [K08045; EC 4.6.1.1]
- 135503985: adenylate cyclase type 6-like isoform X1 [K08046; EC 4.6.1.1]
- 135528017: adenylate cyclase type 6-like isoform X1 [K08046; EC 4.6.1.1]
- 135550936: adenylate cyclase type 2-like isoform X1 [K08047; EC 4.6.1.1]
- 135557272: adenylate cyclase type 2-like isoform X1 [K08047; EC 4.6.1.1]
- adcy8 (135517931): (RefSeq) adenylate cyclase type 8 isoform X1 [K08048; EC 4.6.1.1]
- si:ch211-132f19.7 (135526883): (RefSeq) adenylate cyclase type 8 [K08048; EC 4.6.1.1]
- 135530819: adenylate cyclase type 9-like [K08049; EC 4.6.1.1]
- adcy9a (135535122): (RefSeq) LOW QUALITY PROTEIN: adenylate cyclase type 9 [K08049; EC 4.6.1.1]
- 135520277: autophagy protein 5-like [K08339]
- 135505752: forkhead box protein O3 [K09408]
- 135507880: forkhead box protein O3 [K09408]
- foxo3a (135525563): forkhead box protein O3 [K09408]
- foxo3b (135557770): forkhead box protein O3 [K09408]
- 135510824: NAD-dependent protein deacetylase sirtuin-1-like [K11411; EC 2.3.1.286]
- 135512489: NAD-dependent protein deacetylase sirtuin-1-like isoform X1 [K11411; EC 2.3.1.286]
- 135510590: insulin receptor substrate 1 [K16172]
- irs1 (135514642): insulin receptor substrate 1 [K16172]
- si:ch73-335l21.1 (135516319): insulin receptor substrate 1 [K16172]
- 135548520: insulin receptor substrate 1 [K16172]
- 135550625: insulin receptor substrate 1 [K16172]
- 135554416: uncharacterized protein LOC135554416 [K16184]
- 135555351: uncharacterized protein LOC135555351 [K16184]
- 135512229: eukaryotic translation initiation factor 4E-binding protein 2-like isoform X1 [K18644]
